Organism: Zostera marina
Source: MapMan bin assignment (PLAZA 5.0)

Genes assigned to this bin (1):
- Zosma04g03380

MapMan bin: Nucleotide metabolism > purines > extracellular ATP > ATP exporter (ANT1)
Identifier: 6.1.6.1
Parent bin: Nucleotide metabolism > purines > extracellular ATP
